N-acetylmuramate degradation in Polycladomyces abyssicola

Class: Amino-sugar metabolism. Proteins placed by automatic annotation (unreviewed entries).

Member: N-acetylmuramic acid 6-phosphate etherase (EC 4.2.1.126). Genes: murQ (JIR001_31560, A0A8D5ZQJ1)
  N-acetyl-D-muramate 6-phosphate + H2O = N-acetyl-D-glucosamine 6-phosphate + (R)-lactate [RHEA:26410]
